One subsystem of 9913 (GEMsforTrophicLevels), a genome-scale metabolic model of Bos taurus: 95 reactions and 75 genes.

1. Dolichyl-Diphosphate Phosphohydrolase, EC 3.6.1.43
   dolichyl-diphosphate + H2O -> dolichyl-phosphate + H+ + Pi  (cytosol)
   Genes: DOLPP1

2. HMR_7264, EC 2.7.8.15
   dolichyl-phosphate + UDP-N-acetylglucosamine -> N-acetyl-D-glucosaminyldiphosphodolichol + UMP  (cytosol)
   Genes: DPAGT1

3. HMR_7265, EC 2.4.1.141
   N-acetyl-D-glucosaminyldiphosphodolichol + UDP-N-acetylglucosamine -> H+ + N,N-chitobiosyldiphosphodolichol + UDP  (cytosol)
   Genes: ALG14 or ENSBTAG00000015251

4. HMR_7266, EC 2.4.1.142
   GDP-mannose + N,N-chitobiosyldiphosphodolichol -> beta-D-mannosyldiacetylchitobiosyldiphosphodolichol + GDP + H+  (cytosol)
   Genes: ALG1

5. HMR_7267, EC 2.4.1.132
   beta-D-mannosyldiacetylchitobiosyldiphosphodolichol + GDP-mannose -> alpha-D-mannosyl-beta-D-mannosyl-diacetylchitobiosyldiphosphodolichol + GDP + H+  (cytosol)
   Genes: ALG2

6. HMR_7268, EC 2.4.1.257
   alpha-D-mannosyl-beta-D-mannosyl-diacetylchitobiosyldiphosphodolichol + GDP-mannose -> G00005 + GDP + H+  (cytosol)
   Genes: ALG2

7. HMR_7269, EC 2.4.1.131
   G00005 + GDP-mannose -> G10526 + GDP + H+  (cytosol)
   Genes: ALG11

8. HMR_7270, EC 2.4.1.131
   G10526 + GDP-mannose -> G00006 + GDP + H+  (cytosol)
   Genes: ALG11

9. HMR_7271, EC 2.4.1.83
   dolichyl-phosphate + GDP-mannose -> dolichyl-phosphate-D-mannose + GDP  (cytosol)
   Genes: (DPM2 and DPM3 and DPM1) or ALG12

10. UDPglucose:Dolichyl-Phosphate Beta-D-Glucosyltransferase (Liver), EC 2.4.1.117
   dolichyl-phosphate + UDP-glucose -> UDP + dolichyl-D-glucosyl-phosphate  (cytosol)
   Genes: ALG5
   Evidence: PMID 8280060

11. Dolichyl Beta-D-Glucosyl Phosphate Flippase (Liver)
   dolichyl-D-glucosyl-phosphate [cytosol] -> dolichyl-D-glucosyl-phosphate [endoplasmic reticulum]
   Evidence: PMID 12137737

12. HMR_7279, EC 2.4.1.267
   dolichyl-D-glucosyl-phosphate + G00007 -> dolichyl-phosphate + G10598 + H+  (endoplasmic reticulum)
   Genes: ALG6

13. HMR_7261, EC 2.4.1.256
   dolichyl-phosphate + H2O -> dolichol + Pi  (endoplasmic reticulum)
   Genes: ALG10

14. Dolichol Diffusion, Human (Uterus), EC 3.6.1.43
   dolichol [endoplasmic reticulum] <-> dolichol [cytosol]

15. HMR_7263, EC 2.7.1.108
   CTP + dolichol -> CDP + dolichyl-phosphate + H+  (cytosol)
   Genes: DOLK

16. UDPglucose:Dolichyl-Phosphate Beta-D-Glucosyltransferase, EC 2.4.1.117
   dolichyl-phosphate + UDP-glucose -> dolichyl-D-glucosyl-phosphate + UDP  (endoplasmic reticulum)
   Genes: ALG5

17. HMR_7280, EC 2.4.1.265
   dolichyl-D-glucosyl-phosphate + G10598 -> dolichyl-phosphate + G10599 + H+  (endoplasmic reticulum)
   Genes: ALG8

18. HMR_7281, EC 2.4.1.256
   dolichyl-D-glucosyl-phosphate + G10599 -> (Glc)3 (GlcNAc)2 (Man)9 (PP-Dol)1 + dolichyl-phosphate + H+  (endoplasmic reticulum)
   Genes: ALG8 or ALG10

19. HMR_7285, EC 2.4.99.18
   (Glc)3 (GlcNAc)2 (Man)9 (PP-Dol)1 + [protein]-L-asparagine -> (alpha-D-Glucosyl)3-(alpha-D-mannosyl)8-beta-D-mannosyl-diacetylchitobiosyl-L-asparagine (protein) + dolichyl-diphosphate + H+  (endoplasmic reticulum)
   Genes: ((RPN1 or LOC539818) and DDOST and STT3A and RPN2 and DAD1) or ((RPN1 or LOC539818) and DDOST and STT3B and TUSC3 and RPN2 and DAD1)

20. HMR_7286, EC 3.2.1.106
   (alpha-D-Glucosyl)3-(alpha-D-mannosyl)8-beta-D-mannosyl-diacetylchitobiosyl-L-asparagine (protein) + H2O -> (alpha-D-Glucosyl)2-(alpha-D-mannosyl)8-beta-D-mannosyl-diacetylchitobiosyl-L-asparagine (protein) + glucose  (endoplasmic reticulum)
   Genes: MOGS

21. HMR_7287, EC 3.2.1.84
   (alpha-D-Glucosyl)2-(alpha-D-mannosyl)8-beta-D-mannosyl-diacetylchitobiosyl-L-asparagine (protein) + H2O -> (alpha-D-Glucosyl)-(alpha-D-mannosyl)8-beta-D-mannosyl-diacetylchitobiosyl-L-asparagine (protein) + glucose  (endoplasmic reticulum)
   Genes: GANAB

22. HMR_7288
   (alpha-D-Glucosyl)-(alpha-D-mannosyl)8-beta-D-mannosyl-diacetylchitobiosyl-L-asparagine (protein) + H2O -> glucosyl-(alpha-D-mannosyl)7-beta-D-mannosyl-diacetylchitobiosyl-L-asparagine, isoform C (protein) + mannose  (endoplasmic reticulum)

23. HMR_7291, EC 3.2.1.113
   glucosyl-(alpha-D-mannosyl)7-beta-D-mannosyl-diacetylchitobiosyl-L-asparagine, isoform C (protein) + H2O -> glucosyl-(alpha-D-mannosyl)6-beta-D-mannosyl-diacetylchitobiosyl-L-asparagine (protein) + mannose  (endoplasmic reticulum)
   Genes: MAN1C1 or MAN1A2 or MAN1A1 or MAN1B1 or LOC100336900

24. HMR_7289, EC 3.2.1.113
   (alpha-D-Glucosyl)-(alpha-D-mannosyl)8-beta-D-mannosyl-diacetylchitobiosyl-L-asparagine (protein) + H2O -> glucosyl-(alpha-D-mannosyl)7-beta-D-mannosyl-diacetylchitobiosyl-L-asparagine, isoform B (protein) + mannose  (endoplasmic reticulum)
   Genes: MAN1C1 or MAN1A2 or MAN1A1 or MAN1B1 or LOC100336900

25. HMR_7292
   glucosyl-(alpha-D-mannosyl)7-beta-D-mannosyl-diacetylchitobiosyl-L-asparagine, isoform B (protein) + H2O -> glucosyl-(alpha-D-mannosyl)6-beta-D-mannosyl-diacetylchitobiosyl-L-asparagine (protein) + mannose  (endoplasmic reticulum)

26. HMR_7290
   (alpha-D-Glucosyl)-(alpha-D-mannosyl)8-beta-D-mannosyl-diacetylchitobiosyl-L-asparagine (protein) + H2O -> (alpha-D-mannosyl)8-beta-D-mannosyl-diacetylchitobiosyl-L-asparagine (protein) + glucose  (endoplasmic reticulum)

27. HMR_7293, EC 3.2.1.113
   (alpha-D-mannosyl)8-beta-D-mannosyl-diacetylchitobiosyl-L-asparagine (protein) + H2O -> (alpha-D-mannosyl)7-beta-D-mannosyl-diacetylchitobiosyl-L-asparagine, isoform B (protein) + mannose  (endoplasmic reticulum)
   Genes: MAN1C1 or MAN1A2 or MAN1A1 or MAN1B1 or LOC100336900

28. HMR_8691
   dolichyl-diphosphate + H2O -> dolichyl-phosphate + H+ + Pi  (endoplasmic reticulum)
   Genes: DOLPP1

29. HMR_8692
   dolichyl-D-glucosyl-phosphate + H2O -> dolichyl-phosphate + glucose + H+  (endoplasmic reticulum)

30. HMR_7274, EC 2.4.1.258
   dolichyl-phosphate-D-mannose + G00006 -> dolichyl-phosphate + G10595 + H+  (endoplasmic reticulum)
   Genes: ALG3

31. HMR_7275, EC 2.4.1.259
   dolichyl-phosphate-D-mannose + G10595 -> dolichyl-phosphate + G10596 + H+  (endoplasmic reticulum)
   Genes: (DPM2 and DPM3 and DPM1) or ALG9

32. HMR_7276, EC 2.4.1.260
   dolichyl-phosphate-D-mannose + G10596 -> dolichyl-phosphate + G10597 + H+  (endoplasmic reticulum)
   Genes: ALG3 or ALG12

33. HMR_7277, EC 2.4.1.261
   dolichyl-phosphate-D-mannose + G10597 -> dolichyl-phosphate + G00007 + H+  (endoplasmic reticulum)
   Genes: ALG9

34. HMR_7301
   (alpha-D-Glucosyl)3-(alpha-D-mannosyl)8-beta-D-mannosyl-diacetylchitobiosyl-L-asparagine (protein) + 4 H2O -> (alpha-D-mannosyl)7-beta-D-mannosyl-diacetylchitobiosyl-L-asparagine, isoform A (protein) + 3 glucose + mannose  (Golgi apparatus)

35. HMR_7310, EC 3.2.1.113
   (alpha-D-mannosyl)7-beta-D-mannosyl-diacetylchitobiosyl-L-asparagine, isoform A (protein) + H2O -> (alpha-D-mannosyl)6-beta-D-mannosyl-diacetylchitobiosyl-L-asparagine (protein) (A) + mannose  (Golgi apparatus)
   Genes: MAN1C1 or MAN1A2 or MAN1A1 or MAN1B1 or LOC100336900

36. HMR_7315, EC 3.2.1.113
   (alpha-D-mannosyl)6-beta-D-mannosyl-diacetylchitobiosyl-L-asparagine (protein) (A) + H2O -> (alpha-D-mannosyl)5-beta-D-mannosyl-diacetylchitobiosyl-L-asparagine (protein) (C) + mannose  (Golgi apparatus)
   Genes: MAN1C1 or MAN1A2 or MAN1A1 or MAN1B1 or LOC100336900

37. HMR_7320, EC 3.2.1.113
   (alpha-D-mannosyl)5-beta-D-mannosyl-diacetylchitobiosyl-L-asparagine (protein) (C) + H2O -> (alpha-D-mannosyl)4-beta-D-mannosyl-diacetylchitobiosyl-L-asparagine (protein) + mannose  (Golgi apparatus)
   Genes: MAN1C1 or MAN1A2 or MAN1A1 or MAN1B1 or LOC100336900

38. HMR_7323, EC 2.4.1.101
   (alpha-D-mannosyl)4-beta-D-mannosyl-diacetylchitobiosyl-L-asparagine (protein) + UDP-N-acetylglucosamine -> H+ + nm4masn + UDP  (Golgi apparatus)
   Genes: MGAT1

39. HMR_7324, EC 3.2.1.114
   2 H2O + nm4masn -> 2 mannose + nm2masn  (Golgi apparatus)
   Genes: MAN2A2 or MAN2A1

40. HMR_7325, EC 2.4.1.143
   nm2masn + UDP-N-acetylglucosamine -> H+ + n2m2masn + UDP  (Golgi apparatus)
   Genes: MGAT2

41. HMR_7326, EC 2.4.1.144
   n2m2masn + UDP-N-acetylglucosamine -> H+ + n2m2nmasn + UDP  (Golgi apparatus)
   Genes: MGAT3

42. HMR_7327, EC 2.4.1.145
   n2m2masn + UDP-N-acetylglucosamine -> G00020 + H+ + UDP  (Golgi apparatus)
   Genes: MGAT4B or MGAT4A or MGAT4C

43. HMR 7328, EC 2.4.1.155
   G00020 + UDP-N-acetylglucosamine -> G00021 + H+ + UDP  (Golgi apparatus)
   Genes: MGAT5

44. Alpha-1, 6-Mannosyl-Glycoprotein 4-Beta-N-Acetylglucosaminyltransferase, EC 2.4.1.201
   G00021 + UDP-N-acetylglucosamine -> G00022 + H+ + UDP  (Golgi apparatus)
   Genes: MGAT4C
   Evidence: PMID 10570912

45. HMR_7332, EC 2.4.1.68
   GDP-L-fucose + n2m2masn -> fn2m2masn + GDP + H+  (Golgi apparatus)
   Genes: FUT8

46. HMR_7333, EC 2.4.1.38
   fn2m2masn + 2 UDP-galactose -> 2 H+ + l2fn2m2masn + 2 UDP  (Golgi apparatus)
   Genes: B4GALT2 or B4GALT5 or B4GALT1 or B4GALT3

47. HMR_7334, EC 2.4.99.1
   2 CMP-N-acetylneuraminate + l2fn2m2masn -> 2 CMP + 2 H+ + PA6  (Golgi apparatus)
   Genes: ST6GAL2 or ST6GAL1

48. HMR_8693, EC 2.4.1.145
   n2m2masn + UDP-N-acetylglucosamine -> H+ + n3m2masn + UDP  (Golgi apparatus)
   Genes: MGAT4B or MGAT4A or MGAT4C

49. HMR_8694, EC 2.4.1.155
   n3m2masn + UDP-N-acetylglucosamine -> H+ + n4m2masn + UDP  (Golgi apparatus)
   Genes: MGAT5

50. HMR_8695
   n4m2masn + UDP-N-acetylglucosamine -> H+ + n5m2masn + UDP  (Golgi apparatus)

51. HMR_7313, EC 3.2.1.113
   (alpha-D-mannosyl)7-beta-D-mannosyl-diacetylchitobiosyl-L-asparagine, isoform A (protein) + H2O -> (alpha-D-mannosyl)6-beta-D-mannosyl-diacetylchitobiosyl-L-asparagine (protein) (C) + mannose  (Golgi apparatus)
   Genes: MAN1C1 or MAN1A2 or MAN1A1 or MAN1B1 or LOC100336900

52. HMR_7319, EC 3.2.1.113
   (alpha-D-mannosyl)6-beta-D-mannosyl-diacetylchitobiosyl-L-asparagine (protein) (C) + H2O -> (alpha-D-mannosyl)5-beta-D-mannosyl-diacetylchitobiosyl-L-asparagine (protein) (C) + mannose  (Golgi apparatus)
   Genes: MAN1C1 or MAN1A2 or MAN1A1 or MAN1B1 or LOC100336900

53. HMR_7302
   (alpha-D-Glucosyl)2-(alpha-D-mannosyl)8-beta-D-mannosyl-diacetylchitobiosyl-L-asparagine (protein) + 3 H2O -> (alpha-D-mannosyl)7-beta-D-mannosyl-diacetylchitobiosyl-L-asparagine, isoform A (protein) + 2 glucose + mannose  (Golgi apparatus)

54. HMR_7303
   (alpha-D-Glucosyl)-(alpha-D-mannosyl)8-beta-D-mannosyl-diacetylchitobiosyl-L-asparagine (protein) + 2 H2O -> (alpha-D-mannosyl)7-beta-D-mannosyl-diacetylchitobiosyl-L-asparagine, isoform A (protein) + glucose + mannose  (Golgi apparatus)

55. HMR_7304
   glucosyl-(alpha-D-mannosyl)7-beta-D-mannosyl-diacetylchitobiosyl-L-asparagine, isoform C (protein) + 2 H2O -> (alpha-D-mannosyl)6-beta-D-mannosyl-diacetylchitobiosyl-L-asparagine (protein) (C) + glucose + mannose  (Golgi apparatus)

56. HMR_7305
   glucosyl-(alpha-D-mannosyl)7-beta-D-mannosyl-diacetylchitobiosyl-L-asparagine, isoform B (protein) + 2 H2O -> (alpha-D-mannosyl)6-beta-D-mannosyl-diacetylchitobiosyl-L-asparagine (protein) (B2) + glucose + mannose  (Golgi apparatus)

57. HMR_7317, EC 3.2.1.113
   (alpha-D-mannosyl)6-beta-D-mannosyl-diacetylchitobiosyl-L-asparagine (protein) (B2) + H2O -> (alpha-D-mannosyl)5-beta-D-mannosyl-diacetylchitobiosyl-L-asparagine (protein) (B1) + mannose  (Golgi apparatus)
   Genes: MAN1C1 or MAN1A2 or MAN1A1 or MAN1B1 or LOC100336900

58. HMR_7321, EC 3.2.1.113
   (alpha-D-mannosyl)5-beta-D-mannosyl-diacetylchitobiosyl-L-asparagine (protein) (B1) + H2O -> (alpha-D-mannosyl)4-beta-D-mannosyl-diacetylchitobiosyl-L-asparagine (protein) + mannose  (Golgi apparatus)
   Genes: MAN1C1 or MAN1A2 or MAN1A1 or MAN1B1 or LOC100336900

59. HMR_7318, EC 3.2.1.113
   (alpha-D-mannosyl)6-beta-D-mannosyl-diacetylchitobiosyl-L-asparagine (protein) (B2) + H2O -> (alpha-D-mannosyl)5-beta-D-mannosyl-diacetylchitobiosyl-L-asparagine (protein) (B2) + mannose  (Golgi apparatus)
   Genes: MAN1C1 or MAN1A2 or MAN1A1 or MAN1B1 or LOC100336900

60. HMR_7322, EC 3.2.1.113
   (alpha-D-mannosyl)5-beta-D-mannosyl-diacetylchitobiosyl-L-asparagine (protein) (B2) + H2O -> (alpha-D-mannosyl)4-beta-D-mannosyl-diacetylchitobiosyl-L-asparagine (protein) + mannose  (Golgi apparatus)
   Genes: MAN1C1 or MAN1A2 or MAN1A1 or MAN1B1 or LOC100336900

61. HMR_7306
   glucosyl-(alpha-D-mannosyl)6-beta-D-mannosyl-diacetylchitobiosyl-L-asparagine (protein) + 2 H2O -> (alpha-D-mannosyl)5-beta-D-mannosyl-diacetylchitobiosyl-L-asparagine (protein) (B1) + glucose + mannose  (Golgi apparatus)

62. HMR_7308, EC 3.2.1.113
   (alpha-D-mannosyl)8-beta-D-mannosyl-diacetylchitobiosyl-L-asparagine (protein) + H2O -> (alpha-D-mannosyl)7-beta-D-mannosyl-diacetylchitobiosyl-L-asparagine, isoform A (protein) + mannose  (Golgi apparatus)
   Genes: MAN1C1 or MAN1A2 or MAN1A1 or MAN1B1 or LOC100336900

63. HMR_7309, EC 3.2.1.113
   (alpha-D-mannosyl)8-beta-D-mannosyl-diacetylchitobiosyl-L-asparagine (protein) + H2O -> (alpha-D-mannosyl)7-beta-D-mannosyl-diacetylchitobiosyl-L-asparagine, isoform C (protein) + mannose  (Golgi apparatus)
   Genes: MAN1C1 or MAN1A2 or MAN1A1 or MAN1B1 or LOC100336900

64. HMR_7314, EC 3.2.1.113
   (alpha-D-mannosyl)7-beta-D-mannosyl-diacetylchitobiosyl-L-asparagine, isoform C (protein) + H2O -> (alpha-D-mannosyl)6-beta-D-mannosyl-diacetylchitobiosyl-L-asparagine (protein) (C) + mannose  (Golgi apparatus)
   Genes: MAN1C1 or MAN1A2 or MAN1A1 or MAN1B1 or LOC100336900

65. HMR_7311, EC 3.2.1.113
   (alpha-D-mannosyl)7-beta-D-mannosyl-diacetylchitobiosyl-L-asparagine, isoform B (protein) + H2O -> (alpha-D-mannosyl)6-beta-D-mannosyl-diacetylchitobiosyl-L-asparagine (protein) (B1) + mannose  (Golgi apparatus)
   Genes: MAN1C1 or MAN1A2 or MAN1A1 or MAN1B1 or LOC100336900

66. HMR_7316, EC 3.2.1.113
   (alpha-D-mannosyl)6-beta-D-mannosyl-diacetylchitobiosyl-L-asparagine (protein) (B1) + H2O -> (alpha-D-mannosyl)5-beta-D-mannosyl-diacetylchitobiosyl-L-asparagine (protein) (B1) + mannose  (Golgi apparatus)
   Genes: MAN1C1 or MAN1A2 or MAN1A1 or MAN1B1 or LOC100336900

67. HMR_7312, EC 3.2.1.113
   (alpha-D-mannosyl)7-beta-D-mannosyl-diacetylchitobiosyl-L-asparagine, isoform B (protein) + H2O -> (alpha-D-mannosyl)6-beta-D-mannosyl-diacetylchitobiosyl-L-asparagine (protein) (B2) + mannose  (Golgi apparatus)
   Genes: MAN1C1 or MAN1A2 or MAN1A1 or MAN1B1 or LOC100336900

68. HMR_7580, EC 3.2.1.51
   H2O + PA6 -> 6-deoxy-L-galactose + de-Fuc form of PA6  (extracellular)
   Genes: FUCA2 or FUCA1

69. HMR_7582, EC 3.2.1.51
   H2O + PA6 -> 6-deoxy-L-galactose + de-Fuc form of PA6  (lysosome)
   Genes: FUCA2 or FUCA1

70. HMR_7574, EC 3.5.1.26
   de-Fuc form of PA6 + H2O -> [protein]-L-asparagine + de-Fuc form of PA6 (wo peptide linkage)  (lysosome)
   Genes: AGA

71. HMR_7575, EC 3.2.1.96
   de-Fuc form of PA6 (wo peptide linkage) + H2O -> de-Fuc, GlcNAc removed PA6 (wo peptide linkage) + N-acetylglucosamine  (lysosome)
   Genes: ENGASE

72. HMR_7576, EC 3.4.16.5, 3.2.1.18, 3.2.1.23
   de-Fuc, GlcNAc removed PA6 (wo peptide linkage) + 2 H2O -> l2n2m2mn + 2 N-acetylneuraminate  (lysosome)
   Genes: NEU1 or NEU4 or GLB1 or NEU2 or NEU3 or CTSA

73. HMR_7577, EC 3.1.6.4, 3.2.1.18, 3.2.1.23, 3.4.16.5
   2 H2O + l2n2m2mn -> 2 galactose + n2m2mn  (lysosome)
   Genes: GALNS and NEU1 and GLB1 and CTSA

74. HMR_7578, EC 3.2.1.52
   2 H2O + n2m2mn -> (alpha-D-mannosyl)2-beta-D-mannosyl-N-acetylglucosamine + 2 N-acetylglucosamine  (lysosome)
   Genes: HEXA or HEXB or HEXD or LOC786974

75. HMR_7428, EC 3.2.1.24
   (alpha-D-mannosyl)2-beta-D-mannosyl-N-acetylglucosamine + 2 H2O -> beta-1,4-mannose-N-acetylglucosamine + 2 mannose  (lysosome)
   Genes: MAN2B1 or LOC523503 or MAN2C1 or LOC781835 or LOC532207 or LOC107132586 or LOC528518

76. HMR_7429, EC 3.2.1.25
   beta-1,4-mannose-N-acetylglucosamine + H2O -> mannose + N-acetylglucosamine  (lysosome)
   Genes: MANBA

77. HMR_7585, EC 3.5.1.26
   H2O + n2m2nmasn -> [protein]-L-asparagine + n2m2nm  (lysosome)
   Genes: AGA

78. HMR_7586
   H2O + n2m2nm -> n2m2nmn + N-acetylglucosamine  (lysosome)
   Genes: ENGASE

79. HMR_7587, EC 3.2.1.52
   3 H2O + n2m2nmn -> (alpha-D-mannosyl)2-beta-D-mannosyl-N-acetylglucosamine + 3 N-acetylglucosamine  (lysosome)
   Genes: HEXA or HEXB or HEXD or LOC786974

80. Alpha-Mannosidase, EC 3.2.1.24
   2 H2O + (alpha-D-mannosyl)2-beta-D-mannosyl-N-acetylglucosamine -> 2 mannose + beta-1,4-mannose-N-acetylglucosamine  (cytosol)
   Genes: MAN2C1

81. Endo-Beta-N-Acetylglucosaminidase, EC 3.2.1.96
   H2O + de-Fuc form of PA6 (wo peptide linkage) -> N-acetylglucosamine + de-Fuc, GlcNAc removed PA6 (wo peptide linkage)  (cytosol)
   Genes: ENGASE
   Evidence: PMID 12114544

82. Sialidase, EC 3.2.1.18
   2 H2O + de-Fuc, GlcNAc removed PA6 (wo peptide linkage) -> 2 N-acetylneuraminate + l2n2m2mn  (cytosol)
   Genes: NEU4 or NEU2
   Evidence: PMID 10191093

83. Endo-Beta-N-Acetylglucosaminidase, EC 3.2.1.96
   H2O + n2m2nm -> N-acetylglucosamine + n2m2nmn  (cytosol)
   Genes: ENGASE
   Evidence: PMID 12114544

84. Endomannosidase (Glc1Man-Producing), Golgi Apparatus
   (alpha-D-Glucosyl)-(alpha-D-mannosyl)8-beta-D-mannosyl-diacetylchitobiosyl-L-asparagine (protein) + H2O -> (alpha-D-mannosyl)7-beta-D-mannosyl-diacetylchitobiosyl-L-asparagine, isoform A (protein) + Glucose-1,3-Mannose Oligosaccharide  (Golgi apparatus)
   Evidence: PMID 11007802, 12770767

85. Endomannosidase (Glc2Man-Producing), Golgi Apparatus, EC 3.2.1.96
   (alpha-D-Glucosyl)2-(alpha-D-mannosyl)8-beta-D-mannosyl-diacetylchitobiosyl-L-asparagine (protein) + H2O -> (alpha-D-mannosyl)7-beta-D-mannosyl-diacetylchitobiosyl-L-asparagine, isoform A (protein) + (2)[Glucose-1,3]-Mannose Oligosaccharide  (Golgi apparatus)
   Evidence: PMID 11007802, 12770767

86. Endomannosidase (Glc3Man-Producing), Golgi Apparatus, EC 3.2.1.96
   (alpha-D-Glucosyl)3-(alpha-D-mannosyl)8-beta-D-mannosyl-diacetylchitobiosyl-L-asparagine (protein) + H2O -> (alpha-D-mannosyl)7-beta-D-mannosyl-diacetylchitobiosyl-L-asparagine, isoform A (protein) + Glucose-1,2-(2)[Glucose-1,3]-Mannose Oligosaccharide  (Golgi apparatus)
   Evidence: PMID 11007802, 12770767

87. Endomannosidase (M6Masnc-Producing), Golgi Apparatus, EC 3.2.1.96
   glucosyl-(alpha-D-mannosyl)7-beta-D-mannosyl-diacetylchitobiosyl-L-asparagine, isoform C (protein) + H2O -> (alpha-D-mannosyl)6-beta-D-mannosyl-diacetylchitobiosyl-L-asparagine (protein) (C) + Glucose-1,3-Mannose Oligosaccharide  (Golgi apparatus)
   Evidence: PMID 11007802

88. Endomannosidase (M6Masnb2-Producing), Golgi Apparatus, EC 3.2.1.96
   glucosyl-(alpha-D-mannosyl)7-beta-D-mannosyl-diacetylchitobiosyl-L-asparagine, isoform B (protein) + H2O -> (alpha-D-mannosyl)6-beta-D-mannosyl-diacetylchitobiosyl-L-asparagine (protein) (B2) + Glucose-1,3-Mannose Oligosaccharide  (Golgi apparatus)

89. Endomannosidase (M5Masnb1-Producing), Golgi Apparatus, EC 3.2.1.96
   glucosyl-(alpha-D-mannosyl)6-beta-D-mannosyl-diacetylchitobiosyl-L-asparagine (protein) + H2O -> (alpha-D-mannosyl)5-beta-D-mannosyl-diacetylchitobiosyl-L-asparagine (protein) (B1) + Glucose-1,3-Mannose Oligosaccharide  (Golgi apparatus)

90. (2E, 6E)-Farnesyl Diphosphate Synthase, EC 2.5.1.10
   PPi + trans,trans,cis-geranyl-geranyl-pp <-> dimethylallyl-PP + farnesyl-PP  (cytosol)
   Genes: FDPS or GGPS1
   Evidence: PMID 9741684, 9054372

91. Farnesyltranstransferase (Trans, Trans, Cis-Geranylgeranyl Diphosphate-Generating), EC 6.3.2.17
   farnesyl-PP + isopentenyl-pPP -> PPi + trans,trans,cis-geranyl-geranyl-pp  (cytosol)

92. HMR_7254, EC 2.5.1.87
   16 isopentenyl-pPP + trans,trans,cis-geranyl-geranyl-pp -> dehydrodolichol-diphosphate + 16 PPi  (cytosol)
   Genes: DHDDS

93. HMR_7258
   dehydrodolichol-diphosphate + H2O -> dehydrodolichol-phosphate + H+ + Pi  (cytosol)

94. HMR_7259
   dehydrodolichol-phosphate + H2O -> dehydrodolichol + Pi  (cytosol)

95. HMR_7260
   dehydrodolichol + H+ + NADPH -> dolichol + NADP+  (cytosol)

Subsystem: N-glycan metabolism